16bestgem Undaria pinnatifida, a genome-scale metabolic model of Undaria pinnatifida: subsystems with one or two reactions (part 8 of 10)

- quercetin 4'-O-β-D-glucoside + H2O -> quercetin + D-glucopyranose in the cytosol. beta-glucosidase, encoded by (UNPIN0186CG0100 and UNPIN0186CG0090) or (UNPIN0668CG0020 and UNPIN0658CG0030) or (UNPIN0186CG0090) or (UNPIN0046CG0250).
Subsystem: quercetin glucoside degradation (Allium)

- a phosphatidylethanolamine + L-serine <-> a phosphatidylserine + ethanolamine in the cytosol. L-1-phosphatidylethanolamine:L-serine phosphatidyltransferase, encoded by (UNPIN0106CG0290) or (UNPIN0010CG0540).
Subsystem: phosphatidylserine biosynthesis II

- a phosphatidylethanolamine + L-serine <-> a phosphatidylserine + ethanolamine in the cytosol. L-1-phosphatidylethanolamine:L-serine phosphatidyltransferase, encoded by (UNPIN0106CG0290) or (UNPIN0010CG0540).
Subsystem: phosphatidylethanolamine biosynthesis III

- a [glycerolipid]-α-linolenate + 2 a ferrocytochrome b5 + dioxygen + 2 H+ -> a [glycerolipid]-coniferonate + 2 a ferricytochrome b5 + 2 H2O in the cytosol. RXN-13857, encoded by (UNPIN1055CG0050) or (UNPIN0166CG0070).
- a [glycerolipid]-linoleate + 2 a ferrocytochrome b5 + dioxygen + 2 H+ -> a [glycerolipid]-pinolenate + 2 a ferricytochrome b5 + 2 H2O in the cytosol. RXN-13858, encoded by (UNPIN1055CG0050) or (UNPIN0166CG0070).
Subsystem: pinolenate and coniferonate biosynthesis

- 22-dihydrochondrillasterol + dioxygen + 2 a ferrocytochrome b5 + 2 H+ -> 2 H2O + 2 a ferricytochrome b5 + porifersta-5,7-dienol in the cytosol. RXN-13892, encoded by (UNPIN0088CG0370) or (UNPIN0284CG0130).
Subsystem: 7-dehydroporiferasterol biosynthesis

- L-phenylalanine + an N10-formyltetrahydrofolate + dioxygen -> 4a-hydroxy-N10-formyltetrahydrofolate + L-tyrosine in the cytosol. phenylalanine 4-monooxygenase, encoded by UNPIN1311CG0030.
- 4a-hydroxy-N10-formyltetrahydrofolate -> an N10-formyl-7,8-dihydrofolate + H2O in the cytosol. RXN-13908, encoded by (UNPIN1311CG0030) or (UNPIN0493CG0110).
Subsystem: L-phenylalanine degradation V

- UMP + H2O -> uridine + phosphate in the cytosol. Uridine 5'-monophosphate phosphohydrolase, encoded by (UNPIN0551CG0030) or (UNPIN0036CG0150 and UNPIN0036CG0160 and UNPIN3779CG0010) or (UNPIN0106CG0420 and UNPIN2174CG0040) or (UNPIN0417CG0150 and UNPIN0735CG0060 and UNPIN0417CG0160) or (UNPIN1181CG0020) or (UNPIN0223CG0210) or (UNPIN0053CG0430) or (UNPIN2748CG0010) or (UNPIN0755CG0060 and UNPIN0183CG0030) or (UNPIN0042CG0210) or (UNPIN2748CG0010 and UNPIN1181CG0020).
Subsystem: tunicamycin biosynthesis

- (indol-3-yl)acetonitrile + 2 H2O -> (indol-3-yl)acetate + ammonium in the cytosol. nitrilase, encoded by (UNPIN0060CG0300) or (UNPIN1210CG0020) or (UNPIN0060CG0310).
Subsystem: indole-3-acetate biosynthesis V (bacteria and fungi)

- (indol-3-yl)acetonitrile + 2 H2O -> (indol-3-yl)acetate + ammonium in the cytosol. nitrilase, encoded by (UNPIN0060CG0300) or (UNPIN1210CG0020) or (UNPIN0060CG0310).
Subsystem: indole glucosinolate activation (herbivore attack)

- H+ + H2O + (S)-1-pyrroline-5-carboxylate <-> L-glutamate-5-semialdehyde in the cytosol. L-glutamate 5-semialdehyde dehydratase (spontaneous), no gene assigned.
- L-glutamate-5-semialdehyde + H2O + NAD+ -> L-glutamate + NADH + 2 H+ in the cytosol. L-Glutamate 5-semialdehyde:NAD+ oxidoreductase, encoded by (UNPIN0651CG0010) or (UNPIN0571CG0070).
Subsystem: ethylene biosynthesis II (microbes)

- H+ + H2O + (S)-1-pyrroline-5-carboxylate <-> L-glutamate-5-semialdehyde in the cytosol. L-glutamate 5-semialdehyde dehydratase (spontaneous), no gene assigned.
- L-glutamate-5-semialdehyde + H2O + NAD+ -> L-glutamate + NADH + 2 H+ in the cytosol. L-Glutamate 5-semialdehyde:NAD+ oxidoreductase, encoded by (UNPIN0651CG0010) or (UNPIN0571CG0070).
Subsystem: L-proline degradation I

- pyridoxine 5'-phosphate + H2O -> pyridoxine + phosphate in the cytosol. pyridoxine-5'-phosphate phosphohydrolase, encoded by UNPIN1158CG0010.
Subsystem: ginkgotoxin biosynthesis

- a 4a-hydroxytetrahydropteridine -> a 6,7-dihydropteridine + H2O in the cytosol. L-Phenylalanine,tetrahydrobiopterin:oxygen oxidoreductase, encoded by (UNPIN1311CG0030) or (UNPIN0493CG0110).
Subsystem: tetrahydropteridine recycling

- 5'-deoxyadenosine + phosphate -> 5-deoxy-α-D-ribose 1-phosphate + adenine in the cytosol. RXN-14304, encoded by UNPIN0501CG0030.
- 5-deoxy-α-D-ribose 1-phosphate <-> 5-deoxy-D-ribulose 1-phosphate in the cytosol. RXN-21315, encoded by (UNPIN0008CG0070) or (UNPIN0114CG0210).
Subsystem: 5'-deoxyadenosine degradation I

- L-cysteine + a [cysteine desulfurase]-S-sulfanyl-[disordered-form scaffold protein] complex -> L-alanine + an S-sulfanyl-[cysteine desulfurase]-S-sulfanyl-[disordered-form scaffold protein] complex in the cytosol. RXN-14385, encoded by (UNPIN0087CG0010) or (UNPIN0068CG0130) or (UNPIN0137CG0260) or (UNPIN0048CG0380) or (UNPIN0104CG0310).
- L-cysteine + an [L-cysteine desulfurase] -> L-alanine + an S-sulfanyl-[L-cysteine desulfurase] in the cytosol. IscS, encoded by (UNPIN0137CG0260) or (UNPIN0087CG0010) or (UNPIN0068CG0130) or (UNPIN0048CG0380) or (UNPIN0104CG0310).
Subsystem: [2Fe-2S] iron-sulfur cluster biosynthesis

- guanine37 in tRNAPhe + S-adenosyl-L-methionine -> an N1-methylguanine37 in tRNAPhe + S-adenosyl-L-homocysteine + H+ in the cytosol. RXN-14517, encoded by UNPIN0211CG0080 and UNPIN3249CG0020.
Subsystem: 7-(3-amino-3-carboxypropyl)-wyosine biosynthesis

- guanine37 in tRNAPhe + S-adenosyl-L-methionine -> an N1-methylguanine37 in tRNAPhe + S-adenosyl-L-homocysteine + H+ in the cytosol. RXN-14517, encoded by UNPIN0211CG0080 and UNPIN3249CG0020.
Subsystem: methylwyosine biosynthesis

- S-adenosyl-L-methionine + 7-[(3S)-(3-amino-3-carboxypropyl)]-wyosine37 in tRNAPhe -> 7-[(3S)-4-methoxy-(3-amino-3-carboxypropyl)]-wyosine37 in tRNAPhe + S-adenosyl-L-homocysteine in the cytosol. RXN-14528, encoded by UNPIN0117CG0180.
- S-adenosyl-L-methionine + 7-[(3S)-4-methoxy-(3-amino-3-carboxypropyl)]-wyosine37 in tRNAPhe + CO2 -> wybutosine37 in tRNAPhe + S-adenosyl-L-homocysteine + 2 H+ in the cytosol. RXN-14520, encoded by UNPIN0117CG0180.
Subsystem: wybutosine biosynthesis

- UDP-α-D-galactose + α-D-GalNAc-(1→3)-α-D-GalNAc-PP-Und -> β-D-Gal-(1→3)-α-D-GalNAc-(1→3)-α-D-GalNAc-PP-Und + UDP + H+ in the cytosol. RXN-14561, encoded by (UNPIN0031CG0240) or (UNPIN2148CG0010 and UNPIN2148CG0020 and UNPIN0835CG0010) or (UNPIN0029CG0280) or (UNPIN2148CG0020) or (UNPIN0013CG0050).
Subsystem: Escherichia coli serotype O:86 O antigen biosynthesis

- UDP-α-D-galactose + α-D-GalNAc-(1→3)-α-D-GalNAc-PP-Und -> β-D-Gal-(1→3)-α-D-GalNAc-(1→3)-α-D-GalNAc-PP-Und + UDP + H+ in the cytosol. RXN-14561, encoded by (UNPIN0031CG0240) or (UNPIN2148CG0010 and UNPIN2148CG0020 and UNPIN0835CG0010) or (UNPIN0029CG0280) or (UNPIN2148CG0020) or (UNPIN0013CG0050).
Subsystem: Escherichia coli serotype O:127 O antigen biosynthesis

- L-threonine + hydrogencarbonate + ATP <-> (L-threonylcarbamoyl)adenylate + H2O + diphosphate in the cytosol. ATP:L-threonyl,bicarbonate adenylyltransferase, encoded by UNPIN0121CG0160.
- (L-threonylcarbamoyl)adenylate + an adenine37 in tRNA -> an N6-L-threonylcarbamoyladenine37 in tRNA + AMP + H+ in the cytosol. RXN-14570, encoded by (UNPIN1214CG0030 and UNPIN1030CG0070) or (UNPIN0112CG0130) or (UNPIN0050CG0310 and UNPIN0050CG0300 and UNPIN1883CG0050 and UNPIN0050CG0290).
Subsystem: N6-L-threonylcarbamoyladenosine37-modified tRNA biosynthesis

- D-glucopyranuronate <-> aldehydo-D-glucuronate in the cytosol. RXN-14693, no gene assigned.
Subsystem: beta-D-glucuronide and D-glucuronate degradation

- (3E,5Z)-tetradeca-3,5-dienoyl-CoA <-> (2E,4E)-tetradeca-2,4-dienoyl-CoA in the cytosol. delta(3,5)-delta(2,4)-dienoyl-CoA isomerase, encoded by (UNPIN0213CG0230) or (UNPIN0489CG0180) or (UNPIN0213CG0230 and UNPIN0489CG0180).
Subsystem: oleate beta-oxidation (reductase-dependent, yeast)

- D-galactopyranuronate <-> aldehydo-D-galacturonate in the cytosol. RXN-14753, no gene assigned.
Subsystem: UDP-alpha-D-galacturonate biosynthesis II (from D-galacturonate)

- D-galactopyranuronate <-> aldehydo-D-galacturonate in the cytosol. RXN-14753, no gene assigned.
- UDP-α-D-glucuronate <-> UDP-α-D-galacturonate in the cytosol. UDPglucuronate 4-epimerase, encoded by (UNPIN0214CG0150) or (UNPIN0434CG0030 and UNPIN2308CG0020 and UNPIN0139CG0140).
Subsystem: L-ascorbate biosynthesis V (euglena, D-galacturonate pathway)

- D-galactopyranuronate <-> aldehydo-D-galacturonate in the cytosol. RXN-14753, no gene assigned.
Subsystem: D-galacturonate degradation IV

- keto-D-fructose 6-phosphate <-> β-D-fructofuranose 6-phosphate in the cytosol. RXN-14812, no gene assigned.
Subsystem: lincomycin A biosynthesis

- oleoyl-CoA + 1-oleoyl-sn-glycerol 3-phosphate -> bisoleoyl phosphatidate + CoA in the cytosol. 1-acylglycerol-3-phosphate O-acyltransferase, encoded by (UNPIN0227CG0050 and UNPIN0803CG0070 and UNPIN1215CG0010 and UNPIN1855CG0010) or (UNPIN0001CG1360) or (UNPIN0049CG0150) or (UNPIN0081CG0220) or (UNPIN0073CG0080) or (UNPIN0073CG0410) or (UNPIN0171CG0100) or (UNPIN0227CG0050 and UNPIN1855CG0010) or (UNPIN0803CG0070 and UNPIN1215CG0010) or (UNPIN0111CG0150) or (UNPIN0107CG0330) or (UNPIN1411CG0040 and UNPIN0107CG0330) or (UNPIN0070CG0160) or (UNPIN1411CG0040) or (UNPIN0001CG1030 and UNPIN2598CG0020 and UNPIN0450CG0150 and UNPIN0001CG1020).
- bisoleoyl phosphatidate + H2O -> 1-oleoyl-sn-glycerol 3-phosphate + oleate + H+ in the cytosol. phospholipase A2, encoded by (UNPIN0803CG0070 and UNPIN1215CG0010) or (UNPIN0073CG0410) or (UNPIN0095CG0320) or (UNPIN0269CG0020) or (UNPIN0494CG0010) or (UNPIN0004CG0790) or (UNPIN0455CG0130) or (UNPIN0227CG0050 and UNPIN0803CG0070 and UNPIN1215CG0010 and UNPIN1855CG0010) or (UNPIN2082CG0010 and UNPIN0331CG0120 and UNPIN1266CG0040) or (UNPIN0333CG0060) or (UNPIN0227CG0050 and UNPIN1855CG0010) or (UNPIN1348CG0030 and UNPIN3311CG0020 and UNPIN2364CG0020) or (UNPIN0021CG0120).
Subsystem: phospholipid remodeling (phosphatidate, yeast)

- palmitoyl-CoA + 2 a ferrocytochrome b5 + dioxygen + 2 H+ -> (11Z)-hexadecenoyl-CoA + 2 a ferricytochrome b5 + 2 H2O in the cytosol. palmitoyl-CoA Z11-desaturase, encoded by (UNPIN1055CG0050) or (UNPIN1179CG0030 and UNPIN1685CG0030) or (UNPIN0166CG0070).
Subsystem: bombykol biosynthesis

- (2Z)-2-aminobut-2-enoate -> 2-iminobutanoate in the cytosol. RXN-15121, no gene assigned.
- 2-iminobutanoate + H2O + H+ -> 2-oxobutanoate + ammonium in the cytosol. RXN-15123, encoded by UNPIN0169CG0090.
Subsystem: L-methionine degradation II

- (2Z)-2-aminobut-2-enoate -> 2-iminobutanoate in the cytosol. RXN-15121, no gene assigned.
- 2-iminobutanoate + H2O + H+ -> 2-oxobutanoate + ammonium in the cytosol. RXN-15123, encoded by UNPIN0169CG0090.
Subsystem: L-threonine degradation I

- 2-aminoprop-2-enoate -> 2-iminopropanoate in the cytosol. RXN-15124, no gene assigned.
- 2-iminopropanoate + H2O -> pyruvate + ammonium in the cytosol. RXN-15127, encoded by UNPIN0169CG0090.
Subsystem: felinine and 3-methyl-3-sulfanylbutan-1-ol biosynthesis

- 2-aminoprop-2-enoate -> 2-iminopropanoate in the cytosol. RXN-15124, no gene assigned.
- 2-iminopropanoate + H2O -> pyruvate + ammonium in the cytosol. RXN-15127, encoded by UNPIN0169CG0090.
Subsystem: L-serine degradation

- 2-aminoprop-2-enoate -> 2-iminopropanoate in the cytosol. RXN-15124, no gene assigned.
- 2-iminopropanoate + H2O -> pyruvate + ammonium in the cytosol. RXN-15127, encoded by UNPIN0169CG0090.
Subsystem: D-serine degradation

- 2-aminoprop-2-enoate -> 2-iminopropanoate in the cytosol. RXN-15124, no gene assigned.
- 2-iminopropanoate + H2O -> pyruvate + ammonium in the cytosol. RXN-15127, encoded by UNPIN0169CG0090.
Subsystem: L-cysteine degradation II

- 2-aminoprop-2-enoate -> 2-iminopropanoate in the cytosol. RXN-15124, no gene assigned.
- 2-iminopropanoate + H2O -> pyruvate + ammonium in the cytosol. RXN-15127, encoded by UNPIN0169CG0090.
Subsystem: L-tryptophan degradation II (via pyruvate)

- L-cystathionine + H2O -> L-cysteine + 2-oxobutanoate + ammonium in the cytosol. cystathionine gamma-lyase, encoded by (UNPIN0068CG0130) or (UNPIN1796CG0010 and UNPIN0139CG0090) or (UNPIN0253CG0040) or (UNPIN0008CG0340).
- L-serine + acetyl-CoA -> O-acetyl-L-serine + CoA in the cytosol. serine O-acetyltransferase, encoded by (UNPIN0622CG0050) or (UNPIN0029CG0270) or (UNPIN0032CG0850 and UNPIN1635CG0040) or (UNPIN0019CG0510).
Subsystem: L-cysteine biosynthesis VI (reverse transsulfuration)

- UDP-N-acetyl-α-D-glucosamine + a [protein]-(L-serine/L-threonine) -> UDP + a [protein] N-acetyl-β-D-glucosaminy-(L-serine/L-threonine) + H+ in the cytosol. RXN-15205, encoded by (UNPIN0069CG0330) or (UNPIN0118CG0370) or (UNPIN0094CG0200) or (UNPIN0005CG0250) or (UNPIN3416CG0010 and UNPIN0118CG0350) or (UNPIN0118CG0090) or (UNPIN3416CG0010) or (UNPIN0825CG0040) or (UNPIN0725CG0020) or (UNPIN0012CG0870) or (UNPIN0812CG0050) or (UNPIN0091CG0150) or (UNPIN0222CG0260).
Subsystem: protein O-[N-acetyl]-glucosylation

- a sphingosine ceramide + a phosphatidylcholine -> an N-acyl-sphingosylphosphorylcholine + a 1,2-diacyl-sn-glycerol in the cytosol. ceramide:phosphatidylcholine cholinephosphotransferase, encoded by UNPIN0754CG0120.
- an N-acyl-sphingosylphosphorylcholine + H2O -> a sphingosine ceramide + phosphocholine + H+ in the cytosol. Sphingomyelin cholinephosphohydrolase, encoded by (UNPIN0365CG0030) or (UNPIN0256CG0080 and UNPIN0256CG0100 and UNPIN0256CG0090) or (UNPIN0256CG0080).
Subsystem: sphingolipid biosynthesis (mammals)

- a sphingosine ceramide + a phosphatidylcholine -> an N-acyl-sphingosylphosphorylcholine + a 1,2-diacyl-sn-glycerol in the cytosol. ceramide:phosphatidylcholine cholinephosphotransferase, encoded by UNPIN0754CG0120.
- an N-acyl-sphingosylphosphorylcholine + H2O -> a sphingosine ceramide + phosphocholine + H+ in the cytosol. Sphingomyelin cholinephosphohydrolase, encoded by (UNPIN0365CG0030) or (UNPIN0256CG0080 and UNPIN0256CG0100 and UNPIN0256CG0090) or (UNPIN0256CG0080).
Subsystem: sphingomyelin metabolism

- 3-benzyl-3,6 -bis(cysteinylglycine)- 6-(hydroxymethyl)-diketopiperazine + 2 H2O -> 3-benzyl-3,6 -bis(cysteinyl)- 6-(hydroxymethyl)-diketopiperazine + 2 glycine in the cytosol. RXN-15682, encoded by (UNPIN0089CG0230 and UNPIN0089CG0200) or (UNPIN0089CG0200) or (UNPIN0089CG0230).
- 3-benzyl-3,6 -dithio-6-(hydroxymethyl)-diketopiperazine + dioxygen -> 3-benzyl-3,6 -disulfide-6-(hydroxymethyl)-diketopiperazine + hydrogen peroxide in the cytosol. FAD-dependent 3-benzyl-3,6 -dithio-6-(hydroxymethyl)-diketopiperazine dithiol oxidase, encoded by (UNPIN0345CG0120) or (UNPIN0270CG0110) or (UNPIN1214CG0070 and UNPIN0617CG0010) or (UNPIN0244CG0120) or (UNPIN0196CG0050) or (UNPIN0318CG0060) or (UNPIN0844CG0030 and UNPIN0844CG0050) or (UNPIN0119CG0230).
Subsystem: gliotoxin biosynthesis

- a menaquinone + sn-glycerol 3-phosphate -> a menaquinol + glycerone phosphate in the cytosol. RXN-15740, encoded by (UNPIN1681CG0020) or (UNPIN0020CG0270) or (UNPIN0248CG0100) or (UNPIN2148CG0010 and UNPIN2148CG0020 and UNPIN0835CG0010).
Subsystem: nitrate reduction IX (dissimilatory)

- a menaquinone + sn-glycerol 3-phosphate -> a menaquinol + glycerone phosphate in the cytosol. RXN-15740, encoded by (UNPIN1681CG0020) or (UNPIN0020CG0270) or (UNPIN0248CG0100) or (UNPIN2148CG0010 and UNPIN2148CG0020 and UNPIN0835CG0010).
Subsystem: glycerol-3-phosphate to hydrogen peroxide electron transport

- nitrite + a reduced cytochrome c551 + 2 H+ <-> an oxidized cytochrome c551 + nitric oxide + H2O in the extracellular. nitrite reductase (NO-forming), encoded by (UNPIN0002CG0510) or (UNPIN0484CG0020 and UNPIN0735CG0120) or (UNPIN0484CG0030) or (UNPIN0002CG0510 and UNPIN0002CG0140) or (UNPIN0484CG0020 and UNPIN0735CG0120 and UNPIN0484CG0030) or (UNPIN0484CG0040) or (UNPIN0787CG0030).
Subsystem: nitrate reduction I (denitrification)

- a linear malto-oligosaccharide + H2O -> β-maltose in the cytosol. RXN-15909, encoded by (UNPIN0754CG0130) or (UNPIN0922CG0060).
- maltose + H2O -> 2 D-glucopyranose in the cytosol. alpha-1,4-glucosidase, encoded by (UNPIN0485CG0020 and UNPIN2151CG0010) or (UNPIN0319CG0050).
Subsystem: starch degradation I

- 1-[18-hydroxyoeoyl]-2-[18-hydroxy-lioleoyl]-sn-glycerol 3-phosphate + H2O -> 1-[18-hydroxyoeoyl]-2-[18-hydroxy-linoleoyl]-sn-glycerol + phosphate in the cytosol. RXN-16121, encoded by (UNPIN0820CG0060) or (UNPIN0098CG0170) or (UNPIN0187CG0090) or (UNPIN2284CG0010 and UNPIN0522CG0030) or (UNPIN0001CG0550) or (UNPIN0156CG0150).
Subsystem: stigma estolide biosynthesis

- 3-(4-deoxy-β-D-gluc-4-enuronosyl)-N-acetyl-D-glucosamine + H2O -> 4-deoxy-L-threo-hex-4-enopyranuronate + N-Acetyl-D-glucosamine in the cytosol. RXN-16485, encoded by (UNPIN3461CG0010) or (UNPIN0057CG0120 and UNPIN0512CG0020).
Subsystem: hyaluronan degradation

- S-sulfinatoglutathione + H2O -> glutathione + sulfite + H+ in the cytosol. RXN-16574, no gene assigned.
Subsystem: sulfide oxidation III (to sulfite)

- S-sulfinatoglutathione + H2O -> glutathione + sulfite + H+ in the cytosol. RXN-16574, no gene assigned.
Subsystem: sulfur oxidation I (aerobic)

- ω-saturated C55 dolichol phosphate + GDP-α-D-mannose -> β-D-mannosyl-(C55 ω-saturated dolichyl phosphate) + GDP in the cytosol. RXN-16602, encoded by (UNPIN1236CG0040) or (UNPIN0002CG0920) or (UNPIN0487CG0070).
Subsystem: protein N-glycosylation (Haloferax volcanii)

- an L-cysteinyl-[tRNACys] + H2O -> L-cysteine + a tRNACys + H+ in the cytosol. RXN-16637, encoded by (UNPIN1298CG0040 and UNPIN1077CG0040) or (UNPIN0855CG0070) or (UNPIN0062CG0140) or (UNPIN0104CG0130) or (UNPIN0157CG0020) or (UNPIN0344CG0100).
Subsystem: L-cysteine biosynthesis II (tRNA-dependent)

- a [3-mercaptopyruvate sulfurtransferase]-S-sulfanyl-L-cysteine + a 5-taurinomethyluridine in tRNA + ATP + a reduced two electron carrier -> a 5-taurinomethyl-2-thiouridine in tRNA + a [3-mercaptopyruvate sulfurtransferase]-L-cysteine + AMP + diphosphate + an oxidized electron carrier + H+ in the cytosol. RXN-16821, encoded by UNPIN0690CG0060.
Subsystem: tRNA-uridine 2-thiolation (mammalian mitochondria)

- 4 3-hydroxy-4-methyl-anthranilate pentapeptide lactone + 3 dioxygen -> 2 actinomycin D + 6 H2O in the cytosol. RXN-17067, encoded by UNPIN0051CG0060.
Subsystem: actinomycin D biosynthesis

- geranyl diphosphate + H2O -> geranyl monophosphate + phosphate + H+ in the cytosol. RXN-17104, encoded by UNPIN2994CG0020 and UNPIN0453CG0040.
Subsystem: geraniol biosynthesis (cytosol)

- epoxypheophorbide a + H2O -> red chlorophyll catabolite in the cytosol. RXN-17253, no gene assigned.
Subsystem: chlorophyll a degradation I

- epoxypheophorbide a + H2O -> red chlorophyll catabolite in the cytosol. RXN-17253, no gene assigned.
Subsystem: chlorophyll a degradation II

- bacteriochlorophyllide b + geranylgeranyl diphosphate + H+ -> geranylgeranyl bacteriochlorophyllide b + diphosphate in the cytosol. RXN-17480, encoded by UNPIN0031CG0050.
Subsystem: bacteriochlorophyll b biosynthesis

- protoheme + 3 dioxygen + 6 a reduced ferredoxin [iron-sulfur] cluster + 8 H+ -> (Z,Z)-biliverdin-IX α + Fe2+ + carbon monoxide + 6 an oxidized ferredoxin [iron-sulfur] cluster + 3 H2O in the cytosol. RXN-17523, encoded by UNPIN0299CG0090.
Subsystem: phycoviolobilin biosynthesis

- protoheme + 3 dioxygen + 6 a reduced ferredoxin [iron-sulfur] cluster + 8 H+ -> (Z,Z)-biliverdin-IX α + Fe2+ + carbon monoxide + 6 an oxidized ferredoxin [iron-sulfur] cluster + 3 H2O in the cytosol. RXN-17523, encoded by UNPIN0299CG0090.
Subsystem: heme degradation II

- protoheme + 3 dioxygen + 6 a reduced ferredoxin [iron-sulfur] cluster + 8 H+ -> (Z,Z)-biliverdin-IX α + Fe2+ + carbon monoxide + 6 an oxidized ferredoxin [iron-sulfur] cluster + 3 H2O in the cytosol. RXN-17523, encoded by UNPIN0299CG0090.
Subsystem: phycocyanobilin biosynthesis

- protoheme + 3 dioxygen + 6 a reduced ferredoxin [iron-sulfur] cluster + 8 H+ -> (Z,Z)-biliverdin-IX α + Fe2+ + carbon monoxide + 6 an oxidized ferredoxin [iron-sulfur] cluster + 3 H2O in the cytosol. RXN-17523, encoded by UNPIN0299CG0090.
Subsystem: phycoerythrobilin biosynthesis II

- 1,1-dihydroxypropan-2-one -> methylglyoxal + H2O in the cytosol. RXN-17626, no gene assigned.
Subsystem: acetone degradation I (to methylglyoxal)

- glyphosate + dioxygen + H2O -> (aminomethyl)phosphonate + glyoxylate + hydrogen peroxide in the cytosol. RXN-17951, encoded by UNPIN0196CG0060.
Subsystem: glyphosate degradation II

- ATP + 3-methylbutanoate + CoA -> diphosphate + AMP + 3-methylbutanoyl-CoA in the cytosol. RXN-18446, encoded by UNPIN1365CG0040.
Subsystem: lupulone and humulone biosynthesis

- ATP + isobutanoate + CoA -> diphosphate + AMP + isobutanoyl-CoA in the cytosol. RXN-18447, encoded by UNPIN1365CG0040.
Subsystem: colupulone and cohumulone biosynthesis

- ATP + 2-methylbutanoate + CoA -> diphosphate + AMP + (2S)-2-methylbutanoyl-CoA in the cytosol. RXN-18448, encoded by UNPIN1365CG0040.
Subsystem: adlupulone and adhumulone biosynthesis

- a ubiquinol [cytosol] + 2 an oxidized [NapC protein] [extracellular] -> a ubiquinone [cytosol] + 2 H+ [extracellular] + 2 a reduced [NapC protein] [extracellular]. 1.10.2.2-RXN, encoded by (UNPIN0018CG0100) or (UNPIN0188CG0070).
- a ubiquinone + sn-glycerol 3-phosphate -> a ubiquinol + glycerone phosphate in the cytosol. sn-glycerol 3-phosphate:ubiquinone oxidoreductase, encoded by (UNPIN0020CG0270) or (UNPIN1681CG0020) or (UNPIN0248CG0100) or (UNPIN2148CG0010 and UNPIN2148CG0020 and UNPIN0835CG0010).
Subsystem: nitrate reduction X (dissimilatory, periplasmic)

- D-erythronate + NAD+ -> 2-dehydro-D-erythronate + NADH + H+ in the cytosol. RXN-18591, encoded by (UNPIN2776CG0010 and UNPIN1156CG0040 and UNPIN1632CG0010 and UNPIN1480CG0010) or (UNPIN1632CG0010 and UNPIN1480CG0010).
Subsystem: D-erythronate degradation II

- a menaquinol [cytosol] + 2 an oxidized [NrfB protein] [extracellular] -> a menaquinone [cytosol] + 2 a reduced [NrfB protein] [extracellular] + 2 H+ [extracellular]. menaquinol-cytochrome c reductase, encoded by (UNPIN0018CG0100) or (UNPIN0188CG0070).
Subsystem: formate to nitrite electron transfer

- a thiocarboxylated [SAMP] C-terminal glycine + a uridine34 in tRNA + ATP + H2O -> a [SAMP] C-terminal glycine + a 2-thiouridine34 in tRNA + AMP + diphosphate + 2 H+ in the cytosol. RXN-18693, encoded by UNPIN0690CG0060.
- cyclic pyranopterin phosphate + 2 a thiocarboxylated [SAMP] C-terminal glycine + H2O -> 2 a [SAMP] C-terminal glycine + molybdopterin + 4 H+ in the cytosol. RXN-18694, encoded by UNPIN1027CG0020.
Subsystem: protein SAMPylation and SAMP-mediated thiolation

- an [E2 NEDD8-conjugating enzyme]-S-[NEDD8-protein]-yl-L-cysteine + a [cullin]-L-lysine -> an [E2 NEDD8-conjugating enzyme]-L-cysteine + a [cullin]-N6-[NEDD8-protein]-yl-L-lysine + H+ in the cytosol. RXN-18740, encoded by (UNPIN0463CG0050) or (UNPIN0060CG0370).
- an [E1 NEDD8-activating enzyme]-L-cysteine + a [NEDD8] C-terminal glycine + ATP -> an [E1 NEDD8-activating enzyme]-S-[NEDD8 protein]-yl-L-cysteine + AMP + diphosphate in the cytosol. NEDD8 activating enzyme, encoded by (UNPIN0133CG0150) or (UNPIN0030CG0220).
Subsystem: protein NEDDylation

- a [SoxY protein]-S-disulfanyl-L-cysteine + 3 H2O + 6 an oxidized c-type cytochrome -> a [SoxY protein]-S-sulfosulfanyl-L-cysteine + 6 a reduced c-type cytochrome + 6 H+ in the cytosol. RXN-18798, encoded by (UNPIN0260CG0030) or (UNPIN0154CG0300).
Subsystem: thiosulfate oxidation III (multienzyme complex)

- 2 hydroquinone + dioxygen -> 2 1,4-benzoquinone + 2 H2O in the cytosol. Hydroquinone:oxygen oxidoreductase, encoded by UNPIN0056CG0410.
Subsystem: firefly bioluminescence

- 3,4-didehydrorhodopin -> myxocoxanthin in the cytosol. RXN-19178, encoded by UNPIN0411CG0110.
Subsystem: flexixanthin biosynthesis

- 2 cob(II)alamin-[corrinoid adenosyltranferase] + a [reduced flavoprotein] -> 2 H+ + 2 cob(I)alamin-[corrinoid adenosyltranferase] + an [oxidized flavoprotein] in the cytosol. RXN-19334, no gene assigned.
- 2 cob(I)alamin + an [oxidized flavoprotein] + 2 H+ -> 2 cob(II)alamin + a [reduced flavoprotein] in the cytosol. RXN-19341, no gene assigned.
Subsystem: adenosylcobalamin salvage from cobalamin

- a [reduced flavoprotein] + 2 [corrinoid adenosyltranferase]-cob(II)inamide -> an [oxidized flavoprotein] + 2 H+ + 2 [corrinoid adenosyltranferase]-cob(I)inamide in the cytosol. RXN-19338, no gene assigned.
Subsystem: adenosylcobinamide-GDP salvage from cobinamide I

- a [reduced flavoprotein] + 2 [corrinoid adenosyltranferase]-cob(II)inamide -> an [oxidized flavoprotein] + 2 H+ + 2 [corrinoid adenosyltranferase]-cob(I)inamide in the cytosol. RXN-19338, no gene assigned.
Subsystem: adenosylcobinamideGDP salvage from cobinamide II

- a 1-acyl,2-oleoyl-sn-glycerol + CDP-choline -> a 1-acyl-2-oleoyl-sn-glycero-3-phosphocholine + CMP + H+ in the cytosol. diacylglycerol cholinephosphotransferase, encoded by (UNPIN0057CG0250) or (UNPIN0847CG0010) or (UNPIN0089CG0140) or (UNPIN0373CG0160).
Subsystem: ricinoleate biosynthesis

- S-(6-hydroxy-4-methylhexan-4-yl)-L-cysteine + H2O -> 3-methyl-3-sulfanylhexan-1-ol + pyruvate + ammonium in the cytosol. RXN-19544, encoded by (UNPIN1796CG0010 and UNPIN0139CG0090) or (UNPIN0354CG0010) or (UNPIN0548CG0080 and UNPIN0548CG0050) or (UNPIN0138CG0100).
Subsystem: S-(6-hydroxy-4-methylhexan-4-yl)-L-cysteinylglycine degradation

- ATP + L-glutamate + (S)-2-aminobutanoate -> γ-L-glutamyl-(S)-2-aminobutanoate + ADP + phosphate + H+ in the cytosol. RXN-20400, encoded by (UNPIN0199CG0140) or (UNPIN0058CG0290) or (UNPIN0199CG0140 and UNPIN0058CG0290).
- glycine + γ-L-glutamyl-(S)-2-aminobutanoate + ATP -> ophthalmate + ADP + phosphate + H+ in the cytosol. RXN-20401, encoded by (UNPIN0206CG0170) or (UNPIN0103CG0140).
Subsystem: ophthalmate biosynthesis

- cellulose + H2O -> 2 a cellodextrin in the cytosol. 1,4-(1,3,1,4)-beta-D-glucan 4-glucanohydrolase, encoded by (UNPIN0099CG0110) or (UNPIN0032CG0370) or (UNPIN0046CG0250) or (UNPIN0569CG0020) or (UNPIN0062CG0100) or (UNPIN0001CG0550) or (UNPIN0157CG0120).
Subsystem: cellulose degradation II (fungi)

- malonyl-CoA + a holo [BryU acyl-carrier protein] -> CoA + a malonyl-[BryU acyl-carrier protein] in the cytosol. RXN-20481, encoded by UNPIN0903CG0050.
- malonyl-CoA + a holo [BryP acyl-carrier protein] -> a malonyl-[BryP acyl-carrier protein] + CoA in the cytosol. RXN-20482, encoded by UNPIN0903CG0050.
Subsystem: bryostatin biosynthesis

- malonyl-CoA + a holo [PedD acyl-carrier protein] -> CoA + a malonyl-[PedD acyl-carrier protein] in the cytosol. RXN-20490, encoded by UNPIN0903CG0050.
- malonyl-CoA + a holo [PedN acyl-carrier protein] -> CoA + a malonyl[PedN acyl-carrier protein] in the cytosol. RXN-20498, encoded by UNPIN0903CG0050.
Subsystem: pederin biosynthesis

- anandamide + dioxygen -> (15S)-hydroperoxyanandamide in the cytosol. RXN-20575, encoded by (UNPIN0266CG0200 and UNPIN0266CG0190) or (UNPIN0458CG0010 and UNPIN0266CG0210 and UNPIN1384CG0030 and UNPIN1872CG0010 and UNPIN2136CG0020).
Subsystem: anandamide lipoxygenation

- a (3R)-3-hydroxydodecanoyl-[acp] + UDP-3-O-[(3R)-3-hydroxydecanoyl]-α-D-glucosamine -> UDP-2-N-[(3R)-3-hydroxydodecanoyl]-3-O-[(3R)-3-hydroxydecanoyl]-α-D-glucosamine + a soluble [acyl-carrier protein] + H+ in the cytosol. RXN-20787, encoded by UNPIN0692CG0080.
Subsystem: lipid IVA biosynthesis (P. putida)

- keto-D-fructose + L-lysine -> N6-(D-glucosyl)-L-lysine + H2O in the cytosol. RXN-20900, no gene assigned.
Subsystem: fructosyllysine and glucosyllysine metabolism

- arsenous acid + 3 glutathione -> arsenic triglutathione + 3 H2O in the cytosol. RXN-21019, no gene assigned.
Subsystem: arsenite methylation (bacterial)

- chlorophyllide a2 + phytyl diphosphate + H+ <-> chlorophyll a2 + diphosphate in the cytosol. RXN-21286, encoded by UNPIN0031CG0050.
Subsystem: chlorophyll a2 biosynthesis

- chlorophyllide b2 + phytyl diphosphate + 2 H+ -> chlorophyll b2 + diphosphate in the cytosol. RXN-21291, encoded by (UNPIN0031CG0050) or (UNPIN0581CG0030).
Subsystem: chlorophyll b2 biosynthesis

- ATP + 5-deoxy-D-ribose -> ADP + 5-deoxy-α-D-ribose 1-phosphate + H+ in the cytosol. RXN-21317, encoded by UNPIN0008CG0070.
- 5-deoxy-α-D-ribose 1-phosphate <-> 5-deoxy-D-ribulose 1-phosphate in the cytosol. RXN-21315, encoded by (UNPIN0008CG0070) or (UNPIN0114CG0210).
Subsystem: 5'-deoxyadenosine degradation II

- dehydroascorbate + H2O -> 2,3-didehydro-L-gulonate in the cytosol. L-Dehydroascorbate lactonohydrolase, no gene assigned.
Subsystem: L-ascorbate degradation V

- phytate + Cu2+ -> CuII-phytate in the cytosol. RXN-21551, no gene assigned.
Subsystem: cytidylyl copper-molybdenum cofactor biosynthesis

- L-cysteine + a [bis(guanylyl molybdopterin) cofactor chaperone]-L-cysteine -> L-alanine + a [bis(guanylyl molybdopterin) cofactor chaperone]-S-sulfanyl-L-cysteine in the cytosol. IscS, encoded by (UNPIN0087CG0010) or (UNPIN0137CG0260) or (UNPIN0068CG0130) or (UNPIN0048CG0380) or (UNPIN0104CG0310).
Subsystem: bis(guanylyl molybdopterin) cofactor sulfurylation

- N-β-aspartyl-L-arginine + H2O -> L-aspartate + L-arginine in the cytosol. RXN-21711, encoded by UNPIN0021CG0600.
Subsystem: cyanophycin metabolism

- CoA + acrylate + ATP -> acryloyl-CoA + diphosphate + AMP in the cytosol. RXN-21753, encoded by (UNPIN3053CG0020) or (UNPIN3463CG0010).
Subsystem: acrylate degradation II

- H+ + valproyl-CoA + an oxidized electron-transfer flavoprotein -> (2E)-2-propylpent-2-enoyl-CoA + a reduced electron-transfer flavoprotein in the cytosol. RXN-21765, encoded by UNPIN0963CG0020.
Subsystem: valproate beta-oxidation

- an O-(long-chain-acyl)-L-carnitine + CoA -> a long-chain fatty acyl-CoA + L-carnitine in the cytosol. RXN-21778, encoded by (UNPIN0557CG0160) or (UNPIN0201CG0230) or (UNPIN0001CG1310).
- a long-chain fatty acyl-CoA + L-carnitine -> an O-(long-chain-acyl)-L-carnitine + CoA in the cytosol. RXN-9918, encoded by (UNPIN0201CG0230) or (UNPIN0001CG1310) or (UNPIN0557CG0160).
Subsystem: mitochondrial L-carnitine shuttle

- UDP-α-D-galactose + α-D-GalNAc-(1→3)-α-D-GlcNAc-PP-Und -> UDP + β-D-Gal-(1→3)-α-D-GalNAc-(1→3)-α-D-GlcNAc-PP-Und + H+ in the cytosol. RXN-21887, encoded by (UNPIN0031CG0240) or (UNPIN2148CG0020) or (UNPIN2148CG0010 and UNPIN2148CG0020 and UNPIN0835CG0010) or (UNPIN0029CG0280) or (UNPIN0013CG0050).
Subsystem: Salmonella enterica serotype O:13 O antigen biosynthesis

- a (3R)-3-hydroxy-15-methylhexanoyl-[acp] + UDP-3-O-[(3R)-3-hydroxy-13-methyltetradecanoyl]-α-D-glucosamine -> UDP-2-N-[(3R)-3-hydroxy-15-methylhexadecanoyl]-3-O-[(3R)-3-hydroxy-13-methyltetradecanoyl]-α-D-glucosamine + a soluble [acyl-carrier protein] + H+ in the cytosol. RXN-22241, encoded by UNPIN0692CG0080.
- a (3R)-3-hydroxy-15-methylhexanoyl-[acp] + UDP-3-O-[(3R)-3-hydroxy-hexadecanoyl]-α-D-glucosamine -> UDP-2-N-[(3R)-3-hydroxy-16-methylhexadecanoyl]-3-O-[(3R)-3-hydroxyhexadecanoyl]-α-D-glucosamine + a soluble [acyl-carrier protein] + H+ in the cytosol. RXN-22245, encoded by UNPIN0692CG0080.
Subsystem: lipid IVA biosynthesis (P. gingivalis)

- 3 GDP-α-D-mannose + P. gingivalis α-D-mannosyl-[allosaminyl]-phosphoglycerol-lipid A (penta-acylated) -> P. gingivalis (α-D-mannosyl)4-[allosaminyl]-phosphoglycerol-lipid A (penta-acylated) + 3 GDP + 3 H+ in the cytosol. RXN-22257, encoded by UNPIN0218CG0110 and UNPIN0218CG0100.
- 4 GDP-α-D-mannose + P. gingivalis uncapped core I-lipid A (penta-acylated) -> P. gingivalis capped core I-lipid A (penta-acylated) + 4 GDP + 4 H+ in the cytosol. RXN-22259, encoded by UNPIN0218CG0110 and UNPIN0218CG0100.
Subsystem: lipid A-core biosynthesis (P. gingivalis)

- a (3R)-3-hydroxyacyl-[acyl-carrier protein] + UDP-3-O-[(3R)-3-hydroxyacyl]-α-D-glucosamine -> UDP-2-N,3-O-bis[(3R)-3-hydroxyacyl]-α-D-glucosamine + a soluble [acyl-carrier protein] + H+ in the cytosol. RXN-22482, encoded by UNPIN0692CG0080.
Subsystem: lipid IVA biosynthesis (generic)

- 2-amino-2'-deoxy-N6-[(2S)-succino]adenylate -> dZMP + fumarate in the cytosol. RXN-22497, encoded by UNPIN0429CG0150.
- ATP + dZMP -> dZDP + ADP in the cytosol. RXN-22498, encoded by (UNPIN0125CG0200) or (UNPIN0082CG0270).
Subsystem: dZTP biosynthesis

- L-cysteine + fumarate -> S-(2-succinyl)-L-cysteine in the cytosol. RXN-22606, no gene assigned.
Subsystem: S-(2-succinyl)-L-cysteine degradation

- crotonate + a soluble [acyl-carrier protein] + ATP -> a crotonyl-[acp] + AMP + diphosphate in the cytosol. medium-chain fatty acid-CoA ligase, encoded by UNPIN0430CG0090.
- (3R)-3-isocyanylbutanoate + a soluble [acyl-carrier protein] + ATP -> a (3R)-3-isocyanylbutanoyl-[acp] + AMP + diphosphate in the cytosol. medium-chain fatty acid-CoA ligase, encoded by UNPIN0430CG0090.
Subsystem: (3R)-N-[(2S)-1-hydroxy-6-[(3R)-3-isocyanobutanamido]hexan-2-yl]-3-isocyanobutanamide biosynthesis

- L-cysteine + a [TusA]-L-cysteine -> a [TusA sulfur-carrier protein]-S-sulfanyl-L-cysteine + L-alanine in the cytosol. RXN-22700, encoded by (UNPIN0068CG0130) or (UNPIN0087CG0010) or (UNPIN0137CG0260) or (UNPIN0048CG0380) or (UNPIN0104CG0310).
- a uridine34 in tRNA + a [tRNA-uridine 2-sulfurtransferase]-S-sulfanyl-L-cysteine + ATP + a reduced two electron carrier -> a 2-thiouridine34 in tRNA + a [tRNA-uridine 2-sulfurtransferase]-L-cysteine + AMP + diphosphate + an oxidized electron carrier + H+ in the cytosol. RXN0-2023, encoded by UNPIN0690CG0060.
Subsystem: tRNA-uridine 2-thiolation and selenation (bacteria)

- 2-hydroxy-4-oxobutane-1,2,4-tricarboxylate <-> pyruvate + oxaloacetate in the cytosol. 4-Hydroxy-4-carboxymethyl-2-oxoglutarate pyruvate-lyase, encoded by UNPIN2483CG0020 and UNPIN0838CG0020.
Subsystem: protocatechuate degradation I (meta-cleavage pathway)

- 2-hydroxy-4-oxobutane-1,2,4-tricarboxylate <-> pyruvate + oxaloacetate in the cytosol. 4-Hydroxy-4-carboxymethyl-2-oxoglutarate pyruvate-lyase, encoded by UNPIN2483CG0020 and UNPIN0838CG0020.
Subsystem: gallate degradation II

- 2-hydroxy-4-oxobutane-1,2,4-tricarboxylate <-> pyruvate + oxaloacetate in the cytosol. 4-Hydroxy-4-carboxymethyl-2-oxoglutarate pyruvate-lyase, encoded by UNPIN2483CG0020 and UNPIN0838CG0020.
Subsystem: methylgallate degradation

- 2-hydroxy-4-oxobutane-1,2,4-tricarboxylate <-> pyruvate + oxaloacetate in the cytosol. 4-Hydroxy-4-carboxymethyl-2-oxoglutarate pyruvate-lyase, encoded by UNPIN2483CG0020 and UNPIN0838CG0020.
Subsystem: gallate degradation I

- 3-oxopropanoate + CoA + NAD+ -> acetyl-CoA + CO2 + NADH in the cytosol. 3-Oxopropanoate:NAD+ oxidoreductase (decarboxylating,, encoded by (UNPIN0301CG0030) or (UNPIN1857CG0010) or (UNPIN0745CG0030) or (UNPIN0745CG0040).
- 3-hydroxypropanoyl-CoA + H2O -> H+ + 3-hydroxypropanoate + CoA in the cytosol. rxn02261, encoded by UNPIN0226CG0120.
Subsystem: propanoyl-CoA degradation II

- 3-oxopropanoate + CoA + NAD+ -> acetyl-CoA + CO2 + NADH in the cytosol. 3-Oxopropanoate:NAD+ oxidoreductase (decarboxylating,, encoded by (UNPIN0301CG0030) or (UNPIN1857CG0010) or (UNPIN0745CG0030) or (UNPIN0745CG0040).
Subsystem: beta-alanine degradation I

- 3-oxopropanoate + CoA + NAD+ -> acetyl-CoA + CO2 + NADH in the cytosol. 3-Oxopropanoate:NAD+ oxidoreductase (decarboxylating,, encoded by (UNPIN0301CG0030) or (UNPIN1857CG0010) or (UNPIN0745CG0030) or (UNPIN0745CG0040).
Subsystem: beta-alanine degradation II

- isoliquiritigenin -> (2S)-liquiritigenin in the cytosol. flavanone lyase (decyclizing), encoded by predicted_P_fluviatile_contig5_11150_1_vs_LG21;predicted_D_dichotoma_M_contig3457_11752_1_vs_LG21;predicted_D_dichotoma_M_contig471_14702_1_vs_LG15.
Subsystem: isoflavonoid biosynthesis I

- isoliquiritigenin -> (2S)-liquiritigenin in the cytosol. flavanone lyase (decyclizing), encoded by predicted_P_fluviatile_contig5_11150_1_vs_LG21;predicted_D_dichotoma_M_contig3457_11752_1_vs_LG21;predicted_D_dichotoma_M_contig471_14702_1_vs_LG15.
Subsystem: echinatin biosynthesis

- L-canavanine + H2O -> H+ + L-canaline + urea in the cytosol. RXN-34, encoded by (UNPIN0125CG0120) or (UNPIN0006CG0100) or (UNPIN0523CG0080 and UNPIN0547CG0100) or (UNPIN0325CG0130) or (UNPIN0328CG0070).
Subsystem: canavanine degradation

- pyruvate + hydroxylamine -> pyruvic oxime + H2O in the cytosol. RXN-3482, no gene assigned.
Subsystem: ammonia oxidation III

- a tetrahydrofolate + H2O -> L-glutamate + 5,6,7,8-tetrahydrofolate in the cytosol. Folatepolyglutamate(n), encoded by UNPIN0042CG0080.
Subsystem: glutamate removal from folates

- a long-chain fatty alcohol + dioxygen -> a long-chain fatty aldehyde + hydrogen peroxide in the cytosol. RXN-4444, encoded by (UNPIN0004CG0020 and UNPIN0069CG0390) or (UNPIN0056CG0390) or (UNPIN0004CG0020).
Subsystem: alkane oxidation

- chlorophyllide a2 + NADPH + H+ -> chlorophyllide a + NADP+ in the cytosol. chlorophyllide-a:NADP+ oxidoreductase, encoded by (UNPIN2744CG0010 and UNPIN0477CG0040) or (UNPIN0477CG0040) or (UNPIN2744CG0010).
Subsystem: bacteriochlorophyll c biosynthesis

- chlorophyllide a2 + NADPH + H+ -> chlorophyllide a + NADP+ in the cytosol. chlorophyllide-a:NADP+ oxidoreductase, encoded by (UNPIN2744CG0010 and UNPIN0477CG0040) or (UNPIN0477CG0040) or (UNPIN2744CG0010).
- bacteriochlorophyllide a + geranylgeranyl diphosphate + H+ -> geranylgeranyl bacteriochlorophyllide a + diphosphate in the cytosol. RXN-8788, encoded by UNPIN0031CG0050.
Subsystem: bacteriochlorophyll a biosynthesis

- chlorophyllide a2 + NADPH + H+ -> chlorophyllide a + NADP+ in the cytosol. chlorophyllide-a:NADP+ oxidoreductase, encoded by (UNPIN2744CG0010 and UNPIN0477CG0040) or (UNPIN0477CG0040) or (UNPIN2744CG0010).
Subsystem: bacteriochlorophyll d biosynthesis